Cmc1
Organism: Mus musculus (translated from human by orthology)
Evidence: text mining, prediction, high-throughput screens or automatic expansion of pathway diagrams; not curated as such by hand
Identifier: Q9CPZ8
Protein name: COX assembly mitochondrial protein homolog

Text-mined or predicted regulation:
1. Transcription factors without a cited paper, each regulates transcription of Cmc1: Cebpa, Ctcf, E2f1, Egr1, Esr1, Ets1, Fos, Foxa1, Gata3, Spi1, Stat1, Tfap2c [PAZAR, DoRothEA confidence D]; E2f4 [JASPAR, PAZAR, DoRothEA confidence C]; Hnf4a [HOCOMOCO, JASPAR, PAZAR, DoRothEA confidence C]; Pou2f1, Tbx21, Zbtb11 [ReMap, DoRothEA confidence D]